Polypeptide chain elongation in Flavobacterium beibuense

Class: Protein biosynthesis. Proteins placed by automatic annotation (unreviewed entries).

Other members. Genes: efp (NU09_0787, A0A444WH24)
